Lipid metabolism > glycerolipid metabolism > glycerolipid degradation > phospholipase activities > phospholipase D activities > phospholipase D (PLD-delta)
Glycine max, MapMan bin assignment (MapMan store resource 533)

Identifier: 5.2.10.2.4.3
Parent bin: Lipid metabolism > glycerolipid metabolism > glycerolipid degradation > phospholipase activities > phospholipase D activities

Genes assigned to this bin (6):
- LOC100789389 (phospholipase D delta)
- LOC100810824 (phospholipase D delta)
- LOC100801787 (phospholipase D delta)
- LOC100814486 (phospholipase D delta)
- LOC100795859 (phospholipase D delta)
- LOC100779740 (phospholipase D delta)
